Protein biosynthesis > cytosolic ribosome > small subunit (SSU) > SSU proteome > RACK1 associated component
Arabidopsis thaliana, MapMan bin assignment (Mercator4 X4, Ensembl Plants 39)

Identifier: 17.1.2.1.33
Parent bin: Protein biosynthesis > cytosolic ribosome > small subunit (SSU) > SSU proteome

Genes assigned to this bin (2):
- RACK1C_AT (receptor for activated C kinase 1C)
- ATARCA (Transducin/WD40 repeat-like superfamily protein)
